MapMan bin: Cell cycle organisation > cytokinesis > preprophase microtubule organization > microtubule-associated protein (MOR1)
Species: Ceratophyllum demersum
Database: MapMan bin assignment (PLAZA 5.0)
Identifier: 13.4.1.1
Parent bin: Cell cycle organisation > cytokinesis > preprophase microtubule organization

Genes assigned to this bin (2):
- CDE05G2722
- CDE05G3196
